A KEGG organism pathway
Organism: Bacteroides cellulosilyticus (Prokaryotes > Bacteria > Bacteroidota > Bacteroides)
Projected from a reference pathway through KEGG orthologs, so not all of it need apply to this organism.

Reaction sequence 1:
1. Acetyl-CoA <=> Acetyl phosphate. Acetyl-CoA + Orthophosphate <=> CoA + Acetyl phosphate (R00230, EC 2.3.1.8). Catalysed by phosphate acetyltransferase: pta_1 (BcellWH2_02195).
2. Acetyl phosphate <=> Acetate. ATP + Acetate <=> ADP + Acetyl phosphate (R00315, EC 2.7.2.1). Catalysed by acetate kinase: ackA (BcellWH2_02194).

Further reactions:
  L-Cysteate => Taurine. L-Cysteate <=> Taurine + CO2 (R01682, EC 4.1.1.15). Catalysed by glutamate decarboxylase: gadB (BcellWH2_05132).
  L-Alanine <=> Pyruvate. L-Alanine + NAD+ + H2O <=> Pyruvate + Ammonia + NADH + H+ (R00396, EC 1.4.1.1). Catalysed by alanine dehydrogenase: ald (BcellWH2_05134).
  3-Sulfino-L-alanine => Hypotaurine. 3-Sulfino-L-alanine <=> Hypotaurine + CO2 (R02466, EC 4.1.1.15). Catalysed by glutamate decarboxylase: gadB.

Name of this pathway: Taurine and hypotaurine metabolism - Bacteroides cellulosilyticus
KEGG pathway bcel00430
Class: Metabolism > Metabolism of other amino acids

Modules complete in this genome:
  Phosphate acetyltransferase-acetate kinase pathway, acetyl-CoA => acetate (M00579)
